Target: Snx16
Organism: Mus musculus (translated from human by orthology)
Identifier: Q8C080
Protein name: Sorting nexin-16

Regulation collected from pathway and interaction resources:
Foxp3 (Forkhead box protein P3) regulates transcription of Snx16 [HTRIdb; PMID 20554955]